One subsystem of AGORA2 Leminorella grimontii ATCC 33999, a genome-scale metabolic model of Leminorella grimontii ATCC 33999, version 2.01: 12 reactions and 10 genes.
Reactions are grouped by the subsystem they have in other AGORA2 strains.

- D-ribulose 5-phosphate(2-) => 3,4-dihydroxy-2-butanone 4-phosphate + Formate + proton in the cytoplasm. 3,4-Dihydroxy-2-butanone-4-phosphate synthase (EC 4.1.99.12), encoded by g.206563.CDS.923 and g.206563.CDS.2035.
- 4-(1-D-Ribitylamino)-5-aminouracil + 3,4-dihydroxy-2-butanone 4-phosphate => 6,7-Dimethyl-8-(1-D-ribityl)lumazine + 2 Water + hydrogenphosphate in the cytoplasm. riboflavin synthase (EC 2.5.1.9), encoded by g.206563.CDS.2799.
- 2 6,7-Dimethyl-8-(1-D-ribityl)lumazine => 4-(1-D-Ribitylamino)-5-aminouracil + Riboflavin in the cytoplasm. riboflavin synthase (EC 2.5.1.9), encoded by g.206563.CDS.933.
- ATP + Riboflavin => ADP + FMN + proton in the cytoplasm. Riboflavin Kinase (EC 2.7.1.26), encoded by g.206563.CDS.2223 and g.206563.CDS.2223.
- ATP + FMN + proton => Flavin adenine dinucleotide oxidized + Diphosphate in the cytoplasm. FMN Adenylyltransferase (EC 2.7.7.2), encoded by g.206563.CDS.2223 and g.206563.CDS.2223.
- 4 Fe2+ + 4 proton + O2 => 4 Fe3+ + 2 Water in the cytoplasm. Ferroxidase (EC 1.16.3.1), encoded by g.206563.CDS.3641.
- GTP + 3 Water => 2,5-Diamino-6-hydroxy-4-(5-phosphoribosylamino)-pyrimidine + Formate + 2 proton + Diphosphate in the cytoplasm. GTP cyclohydrolase II (EC 3.5.4.25), encoded by g.206563.CDS.923.
- 2,5-Diamino-6-hydroxy-4-(5-phosphoribosylamino)-pyrimidine + Water + proton => 5-Amino-6-(5-phosphoribosylamino)uracil + Ammonium in the cytoplasm. diaminohydroxyphosphoribosylaminopyrimidine deaminase (EC 3.5.4.26), encoded by g.206563.CDS.2529 and g.206563.CDS.2529.
- 5-Amino-6-(5-phosphoribosylamino)uracil + proton + Nicotinamide adenine dinucleotide phosphate - reduced => 5-Amino-6-(5-phosphoribitylamino)uracil + Nicotinamide adenine dinucleotide phosphate in the cytoplasm. 5-amino-6-(5-phosphoribosylamino)uracil reductase (EC 1.1.1.193), encoded by g.206563.CDS.2529 or g.206563.CDS.2529.
- 5-Amino-6-(5-phosphoribitylamino)uracil + Water => 4-(1-D-Ribitylamino)-5-aminouracil + hydrogenphosphate in the cytoplasm. pyrimidine phosphatase (EC 3.1.3.-), no gene assigned.
- ATP + GTP => AMP + Guanosine 3-diphosphate 5-triphosphate + proton in the cytoplasm. GTP diphosphokinase (EC 2.7.6.5), encoded by g.206563.CDS.2811 or g.206563.CDS.1629.
- Water + NMN => hydrogenphosphate + N-Ribosylnicotinamide in the cytoplasm. 5-Nucleotidase (dTMP) (EC 3.1.3.35, 3.1.3.5, 3.1.3.89), encoded by g.206563.CDS.3099.

Genes: g.206563.CDS.2529, g.206563.CDS.923, g.206563.CDS.2035, g.206563.CDS.3641, g.206563.CDS.2223, g.206563.CDS.2811, g.206563.CDS.1629, g.206563.CDS.3099, g.206563.CDS.2799, g.206563.CDS.933

Subsystem: Vitamin B2 metabolism